# RNA biosynthesis > transcriptional regulation > transcription factor (ULT)

Organism: Lotus japonicus
Source: MapMan bin assignment (MapMan store resource 543)

Genes assigned to this bin (3):
- lotjagi3g1v0441200
- lotjagi3g1v0322500
- lotjagi3g1v0458800

Identifier: 15.5.41
Parent bin: RNA biosynthesis > transcriptional regulation
